243061.5 (emmamglass/ProbioticsAndWomensHealth): Vitamin B6 metabolism
Organism: Mycobacterium sherrisii
10 reactions and 9 genes.
The model file names no subsystems; reactions are grouped by the subsystem or pathway that their identifiers have in BiGG, VMH, KEGG or MetaCyc, so a group may be only a fragment of its pathway.
Identifiers like mfj:MFLOJ_19870 are KEGG genes, often of other species, which seem to stand in for this genome's matching genes.

1. PYRIDOXINE-4-DEHYDROGENASE-RXN, EC 1.1.1.65
   Pyridoxol + NADP ⇌ Pyridoxal + NADPH + H+  (cytosol)
   Genes: mfj:MFLOJ_19870 or rru:Rru_A1059 or mfj:MFLOJ_13160 or rle:RL3415 or noa:BKM31_09400

2. Rxnbwi-11.D, EC 2.7.1.35
   ATP + Pyridoxal ⇌ ADP + Pyridoxal phosphate + H+  (cytosol)
   Genes: rsk:RSKD131_0231

3. O-Phospho-4-hydroxy-L-threonine phospho-lyase (adding water), EC 4.2.3.1
   4-(Phosphonooxy)-threonine + H2O → 4-Hydroxy-L-threonine + Phosphate  (cytosol)
   Genes: mfj:MFLOJ_49900

4. Pyridoxine:oxygen oxidoreductase (deaminating), EC 1.1.3.12, 1.4.3.5
   O2 + Pyridoxol → H2O2 + Pyridoxal  (cytosol)
   Genes: mfj:MFLOJ_44620

5. Pyridoxamine:oxygen oxidoreductase (deaminating), EC 1.4.3.5
   PM + H2O + O2 → NH3 + H2O2 + Pyridoxal  (cytosol)
   Genes: mfj:MFLOJ_44620

6. 2.7.1.35 (Plastidal), EC 2.7.1.-
   ATP + Pyridoxol ⇌ ADP + H+ + Pyridoxine phosphate  (cytosol)
   Genes: rsk:RSKD131_0231

7. 1.4.3.5 (Plastidal)
   Pyridoxine phosphate + O2 → Pyridoxal phosphate + H2O2  (cytosol)
   Genes: mfj:MFLOJ_44620

8. 2.7.1.35 (Plastidal)
   ATP + PM ⇌ ADP + H+ + Pyridoxamine phosphate  (cytosol)
   Genes: rsk:RSKD131_0231

9. 1.4.3.5 (Plastidal)
   Pyridoxamine phosphate + H2O + O2 → NH3 + Pyridoxal phosphate + H2O2  (cytosol)
   Genes: mfj:MFLOJ_44620

10. O-Phospho-4-hydroxy-L-threonine:2-oxoglutarate aminotransferase, EC 2.6.1.52
   4-(Phosphonooxy)-threonine + 2-Oxoglutarate ⇌ 2-Oxo-3-hydroxy-4-phosphobutanoate + L-Glutamate  (cytosol)
   Genes: mfj:MFLOJ_44570